farnesylcysteine salvage pathway

Organism: Rosa multiflora
Source: RmultifloraCyc enzyme list, placed on PMN pathways by enzyme name (computationally predicted pathway/genome database)

Identifier: PWY-6577
Synonyms: farnesylcysteine detoxification pathway; (E,E)-farnesyl diphosphate biosynthesis II; all trans-farnesyl diphosphate biosynthesis II; farnesylcysteine from farnesylated protein salvage pathway
Pathway class: All-Trans-Farnesyl-PP-Biosynthesis; Detoxification
Evidence in the reference record: computational

Summary (from the reference record of this pathway):
Protein prenylation is an important regulatory modification that can often affect the ability of proteins to interact with membranes or other proteins. Through a series of successive reactions, prenylated proteins typically end up with a C-terminal cysteine residue bearing a farnesylcysteine or geranylgeranylcysteine methyl ester. Therefore, during the process of prenylated protein degradation, S-(2E,6E)-farnesyl-L-cysteine or all-trans-geranylgeranylcysteine are typically released [PMID 17425716, 19969520]. The pathway depicted here shows a way that these isoprenylcysteine compounds can be recycled for further use in the cell while preventing the accumulation of potentially dangerous substances. For instance, free S-(2E,6E)-farnesyl-L-cysteine can cause problems for cells by acting as a competitive inhibitor of regulatory isoprenylcysteine methyltransferases (ICMTs) that modify prenylated proteins [PMID 19969520]. And, 2-trans,-6-trans-farnesol can be toxic at high levels [PMID 10938345]. Meanwhile, (2E,6E)-farnesyl diphosphate is an important compound used for protein prenylation, sterol biosynthesis, and sesquiterpene biosynthesis [PMID 10557276]. Although this pathway has been hypothesized to occur in Arabidopsis thaliana col and other important enzymatic activities associated with the pathway have been detected in Nicotiana tabacum and Ipomoea batatas, there is no direct evidence for all of the enzymes present in the pathway in any one species. It is also unclear what other species this pathway is likely to exist in. Given the widespread occurence of prenylated proteins and biosynthetic pathways that utilize (2E,6E)-farnesyl diphosphate in the plant kingdom, numerous plant species may use this pathway. However, there are alternative mechanisms for metabolizing S-(2E,6E)-farnesyl-L-cysteine and farnesylcysteine methyl esters that depend on the activity of flavin-dependent monooxygenases or cysteine Β-lyases shown to exist in pigs and rats [PMID 8199308, 2318851] which may also exist in some plants. Yeast also certainly generate farnesylated proteins [PMID 1917931], but the fate of S-(2E,6E)-farnesyl-L-cysteine and farnesylcysteine methyl esters in fungi is unknown. Currently, there is no evidence for the existence of this pathway in prokaryotes. Interestingly, blocks in early steps in this pathway can affect biological processes that depend on protein prenylation. For instance, abscisic acid (ABA)-mediated signaling in Arabidopsis thaliana col involves the targeted methylation of the farnesylcysteine residue on prenylated proteins via isoprenylcysteine methyltransferases (ICMTs). Normal ABA signaling is disrupted when mutants with lowered farnesylcysteine lyase activity have elevated levels of free S-(2E,6E)-farnesyl-L-cysteine that acts as a competitive inhibitor of ICMTs [PMID 17425716, 19969520].

Reactions in order:
1. S-(2E,6E)-farnesyl-L-cysteine + dioxygen + H2O => (2E,6E)-farnesal + L-cysteine + hydrogen peroxide (EC 1.8.3.6; RXN-11623)
   no enzyme is linked to this step in the database
2. (2E,6E)-farnesal + NADPH + H+ => (2E,6E)-farnesol + NADP+ (EC 1.1.1.216; FARNESOL-DEHYDROGENASE-RXN)
   no enzyme is linked to this step in the database
3. CTP + (2E,6E)-farnesol => CDP + (2E,6E)-farnesyl phosphate + H+ (EC 2.7.1.216; RXN-11625)
   enzyme: farnesol kinase, encoded by RMU_SC0002443.1_G000007
4. (2E,6E)-farnesyl phosphate + CTP => (2E,6E)-farnesyl diphosphate + CDP (EC 2.7.4.32; RXN-11626)
   no enzyme is linked to this step in the database

Genes (1): RMU_SC0002443.1_G000007
